Pathway: Streptomycin biosynthesis - Neobacillus thermocopriae
KEGG pathway ntm00521
Organism: Neobacillus thermocopriae (Prokaryotes > Bacteria > Bacilli > Neobacillus)
Projected from a reference pathway through KEGG orthologs, so not all of it need apply to this organism.
Class: Metabolism > Biosynthesis of other secondary metabolites

Streptomycin is an aminocyclitol-aminoglycoside antibiotic produced by Streptomyces griseus. Streptomycin consists of aminocyclitol (streptidine), 6-deoxyhexose (streptose), and N-methyl-L-glucosamine moieties, which are formed by independent biosynthetic pathways. All of the moieties are derived from D-glucose. The streptidine moiety is synthesized via myo-inositol, which is then oxidized at C-1 and transaminated to give scyllo-inosamine. After phosphorylation, the compound is transamidinated by arginine. The same procedure is repeated at the C-3 position. The streptose moiety is made from D-glucose via a dTDP-glucose pathway. The exact biosynthetic route for the N-methyl-L-glucosamine moiety is unknown, though the biosynthetic gene cluster have been proposed.

[dTDP-L-Rha biosynthesis, Glc-1P => dTDP-L-Rha (module M00793, complete in this genome)]
1. D-Glucose 1-phosphate => dTDP-glucose. dTTP + D-Glucose 1-phosphate <=> Diphosphate + dTDP-glucose (R02328, EC 2.7.7.24). Catalysed by glucose-1-phosphate thymidylyltransferase: rfbA (BTDUT50_02925), BTDUT50_03285.
2. dTDP-glucose => dTDP-4-oxo-6-deoxy-D-glucose. dTDP-glucose <=> dTDP-4-oxo-6-deoxy-D-glucose + H2O (R06513, EC 4.2.1.46). Catalysed by dTDP-glucose 4,6-dehydratase: rfbB (BTDUT50_02935), rfbB (BTDUT50_03295).
3. dTDP-4-oxo-6-deoxy-D-glucose <=> dTDP-4-dehydro-beta-L-rhamnose (R06514, EC 5.1.3.13). Catalysed by dTDP-4-dehydrorhamnose 3,5-epimerase: rfbC (BTDUT50_02930), rfbC (BTDUT50_03290).
4. dTDP-4-dehydro-beta-L-rhamnose => dTDP-L-rhamnose. dTDP-L-rhamnose + NADP+ <=> dTDP-4-dehydro-beta-L-rhamnose + NADPH + H+ (R02777, EC 1.1.1.133). Catalysed by dTDP-4-dehydrorhamnose reductase: rfbD (BTDUT50_02940), rfbD (BTDUT50_03300).

[Further reactions]
D-Glucose 1-phosphate <=> D-Glucose 6-phosphate (R08639, EC 5.4.2.2). Catalysed by phosphoglucomutase: BTDUT50_04240.
1D-myo-Inositol 3-phosphate => myo-Inositol. 1D-myo-Inositol 3-phosphate + H2O <=> myo-Inositol + Orthophosphate (R01187, EC 3.1.3.25). Catalysed by myo-inositol-1(or 4)-monophosphatase: BTDUT50_06625.
D-Glucose => D-Glucose 6-phosphate. ATP + D-Glucose <=> ADP + D-Glucose 6-phosphate (R00299, EC 2.7.1.2). Catalysed by glucokinase: BTDUT50_11590.

[Compounds on the reference map, across all species]
D-Glucose; D-Glucose 6-phosphate; D-Glucose 1-phosphate; myo-Inositol; Streptomycin; dTDP-4-dehydro-beta-L-rhamnose; 2,4,6/3,5-Pentahydroxycyclohexanone; dTDP-glucose; Streptidine 6-phosphate; Streptomycin 6-phosphate; 1-Amino-1-deoxy-scyllo-inositol; Dihydrostreptomycin 6-phosphate; 1-Amino-1-deoxy-scyllo-inositol 4-phosphate; 1-Guanidino-1-deoxy-scyllo-inositol 4-phosphate; 1D-1-Guanidino-3-amino-1,3-dideoxy-scyllo-inositol; dTDP-L-rhamnose; dTDP-L-dihydrostreptose; 1D-myo-Inositol 3-phosphate; 1-Guanidino-1-deoxy-scyllo-inositol; 1D-1-Guanidino-1-deoxy-3-dehydro-scyllo-inositol; O-(1->4)-alpha-L-Dihydrostreptosyl-streptidine 6-phosphate; NDP-N-methyl-L-glucosamine; N1-Amidinostreptamine 6-phosphate; dTDP-4-oxo-6-deoxy-D-glucose

[Modules complete in this genome]
dTDP-L-Rha biosynthesis, Glc-1P => dTDP-L-Rha (M00793)

[Related pathways]
Polyketide sugar unit biosynthesis
